Organism: Solanum lycopersicum
Source: MapMan bin assignment (PLAZA 5.0)

Genes assigned to this bin (2):
- SMO4 (4-methylsterol oxidase)
- LOC100736533 (sterol methyl oxidase 2)

MapMan bin: Lipid metabolism > phytosterol biosynthesis > phytosterol C4-demethylation complex > methylsterol monooxygenase component SMO2
Identifier: 5.5.2.2
Parent bin: Lipid metabolism > phytosterol biosynthesis > phytosterol C4-demethylation complex
